indole-3-acetate biosynthesis II in Globisporangium ultimum
Subsystem of 16bestgem Pythium ultimum, a genome-scale metabolic model of Globisporangium ultimum. It holds 4 reactions and 18 genes.

reaction | equation | compartment | EC | gene rule | PMID
L-Tryptophan decarboxy-lyase | L-tryptophan + H+ -> tryptamine + CO2 | cytosol | - | (PYU1_T012308) or (PYU1_T003311) or (PYU1_T010936) or (PYU1_T012307) or (PYU1_T012309 and PYU1_T012306 and PYU1_T012307) or (PYU1_T012306) or (PYU1_T006341) or (PYU1_T006343) or (PYU1_T006342) | -
3-Indoleacetonitrile aminohydrolase | (indol-3-yl)acetonitrile + 2 H2O -> (indol-3-yl)acetate + ammonium | cytosol | - | (PYU1_T005262) or (PYU1_T001842) | -
Indole-3-acetamide amidohydrolase | (indol-3-yl)acetamide + H2O -> (indol-3-yl)acetate + ammonium | cytosol | - | (PYU1_T014165) or (PYU1_T007023) or (PYU1_T013557) or (PYU1_T011853) or (PYU1_T008060) | -
L-Tryptophan:2-oxoglutarate aminotransferase | L-tryptophan + 2-oxoglutarate <-> (indol-3-yl)pyruvate + L-glutamate | cytosol | - | (PYU1_T004751) or (PYU1_T007127) | -

Genes: PYU1_T012308, PYU1_T003311, PYU1_T010936, PYU1_T012307, PYU1_T012309, PYU1_T012306, PYU1_T006341, PYU1_T006343, PYU1_T006342, PYU1_T005262, PYU1_T001842, PYU1_T014165, PYU1_T007023, PYU1_T013557, PYU1_T011853, PYU1_T008060, PYU1_T004751, PYU1_T007127